# Coenzyme metabolism > NAD/NADP biosynthesis > de-novo pathway > quinolinate synthase

Organism: Elaeis guineensis
Source: MapMan bin assignment (PLAZA 5.0)

Genes assigned to this bin (2):
- p5.00_sc00073_p0036
- p5.00_sc00256_p0008

Identifier: 7.9.1.2
Parent bin: Coenzyme metabolism > NAD/NADP biosynthesis > de-novo pathway
